MapMan bin: Cell cycle organisation > cytokinesis > phragmoplast microtubule organization > Kinesin-12-regulating protein kinase (TIO)
Species: Acer truncatum
Database: MapMan bin assignment (PLAZA 5.0)
Identifier: 13.4.3.2
Parent bin: Cell cycle organisation > cytokinesis > phragmoplast microtubule organization

Genes assigned to this bin (1):
- Atru.chr8.760
